L-arginine biosynthesis in Candidatus Phycosocius bacilliformis

Class: Amino-acid biosynthesis. Proteins placed by automatic annotation (unreviewed entries).

Sub-pathway: N(2)-acetyl-L-ornithine from L-glutamate
Step 1 of 4: amino-acid N-acetyltransferase (EC 2.3.1.1); glutamate N-acetyltransferase (EC 2.3.1.35). Genes: argJ (PbB2_01782, A0A2P2EAL0)
  L-glutamate + acetyl-CoA = N-acetyl-L-glutamate + CoA + H(+) [RHEA:24292]
  N(2)-acetyl-L-ornithine + L-glutamate = N-acetyl-L-glutamate + L-ornithine [RHEA:15349]
Step 2 of 4: acetylglutamate kinase (EC 2.7.2.8). Genes: argB (PbB2_01912, A0A2P2EB01)
  N-acetyl-L-glutamate + ATP = N-acetyl-L-glutamyl 5-phosphate + ADP [RHEA:14629]
Step 3 of 4: N-acetyl-gamma-glutamyl-phosphate reductase (EC 1.2.1.38). Genes: argC (PbB2_02370, A0A2P2EC92)
  N-acetyl-L-glutamate 5-semialdehyde + phosphate + NADP(+) = N-acetyl-L-glutamyl 5-phosphate + NADPH + H(+) [RHEA:21588]
Step 4 of 4: acetylornithine transaminase (EC 2.6.1.11). Genes: argD (PbB2_02248, A0A2P2EBW7)
  N(2)-acetyl-L-ornithine + 2-oxoglutarate = N-acetyl-L-glutamate 5-semialdehyde + L-glutamate [RHEA:18049]

Sub-pathway: carbamoyl phosphate from bicarbonate
Step 1 of 1: carbamoyl-phosphate synthase (glutamine-hydrolyzing) (EC 6.3.5.5). Genes: carA (PbB2_00643, A0A2P2E7E6)
  hydrogencarbonate + L-glutamine + 2 ATP + H2O = carbamoyl phosphate + L-glutamate + 2 ADP + phosphate + 2 H(+) [RHEA:18633]
  L-glutamine + H2O = L-glutamate + NH4(+) [RHEA:15889]
Step 1 of 1: carbamoyl-phosphate synthase (glutamine-hydrolyzing) (EC 6.3.5.5); carbamoyl-phosphate synthase (ammonia) (EC 6.3.4.16). Genes: carB (PbB2_01048, A0A2P2E8L6)
  hydrogencarbonate + L-glutamine + 2 ATP + H2O = carbamoyl phosphate + L-glutamate + 2 ADP + phosphate + 2 H(+) [RHEA:18633]
  hydrogencarbonate + NH4(+) + 2 ATP = carbamoyl phosphate + 2 ADP + phosphate + 2 H(+) [RHEA:18029]

Sub-pathway: L-arginine from L-ornithine and carbamoyl phosphate
Step 2 of 3: argininosuccinate synthase (EC 6.3.4.5). Genes: argG (PbB2_00343, A0A2P2E6I7)
  L-citrulline + L-aspartate + ATP = 2-(N(omega)-L-arginino)succinate + AMP + diphosphate + H(+) [RHEA:10932]
Step 3 of 3: argininosuccinate lyase (EC 4.3.2.1). Genes: argH (PbB2_01340, A0A2P2E9D2)
  2-(N(omega)-L-arginino)succinate = fumarate + L-arginine [RHEA:24020]
